Organism: Todus mexicanus. Proteins placed by automatic annotation (unreviewed entries).

Member: protein xylosyltransferase (EC 2.4.2.26). Genes: Xylt2 (TODMEX_R07259, A0A851D9I5), Xylt1 (TODMEX_R02815, A0A851DRF9)
  L-seryl-[protein] + UDP-alpha-D-xylose = 3-O-(beta-D-xylosyl)-L-seryl-[protein] + UDP + H(+) [RHEA:50192]

Pathway: chondroitin sulfate biosynthesis (glycan metabolism) in Todus mexicanus.
